# RNA processing > RNA 5'-end capping > mRNA cap methyltransferase

Organism: Carpinus fangiana
Source: MapMan bin assignment (PLAZA 5.0)

Genes assigned to this bin (3):
- Cfa020470
- Cfa025063
- Cfa011211

Identifier: 16.1.2
Parent bin: RNA processing > RNA 5'-end capping
